N(7)-methylguanine-tRNA biosynthesis in Massilia atriviolacea

Class: tRNA modification. Proteins placed by automatic annotation (unreviewed entries).

Member: tRNA (guanine(46)-N(7))-methyltransferase (EC 2.1.1.33). Genes: trmB (EJB06_09840, A0A430HQ05)
  guanosine(46) in tRNA + S-adenosyl-L-methionine = N(7)-methylguanosine(46) in tRNA + S-adenosyl-L-homocysteine [RHEA:42708]
